Gut microbiome atlas model msp_0310: Taurine and hypotaurine metabolism
Organism: Barnesiella sp. An22 (metagenomic species pangenome msp_0310)
5 reactions.
The model file names no subsystems; reactions are grouped by the subsystem or pathway that their identifiers have in BiGG, VMH, KEGG or MetaCyc, so a group may be only a fragment of its pathway.

reaction | equation | compartment | EC | gene rule | PMID
Acetyl-CoA:orthophosphate acetyltransferase | Phosphate + Acetyl-CoA + H+ <-> CoA + Acetylphosphate | cytosol | 2.3.1.8 | - | -
ATP:acetate phosphotransferase | ADP + Acetylphosphate -> ATP + Acetate + H+ | cytosol | 2.7.2.1, 2.7.2.15 | - | -
rxn01758 | H2O + NAD + 3-Sulfinoalanine -> NADH + H+ + L-Cysteate | cytosol | - | - | -
3-Sulfoalanine carboxy-lyase | H+ + L-Cysteate -> CO2 + Taurine | cytosol | 4.1.1.15, 4.1.1.29 | - | -
3-Sulfino-L-alanine carboxy-lyase | H+ + 3-Sulfinoalanine -> CO2 + Hypotaurine | cytosol | 4.1.1.15, 4.1.1.29 | - | -